IMP biosynthesis via salvage pathway in Salibacterium halotolerans

Class: Purine metabolism. Proteins placed by automatic annotation (unreviewed entries).

Sub-pathway: IMP from hypoxanthine
Step 1 of 1: hypoxanthine phosphoribosyltransferase (EC 2.4.2.8). Genes: SAMN05518683_12115 (A0A1I5WKE2)
  IMP + diphosphate = hypoxanthine + 5-phospho-alpha-D-ribose 1-diphosphate [RHEA:17973]
  GMP + diphosphate = guanine + 5-phospho-alpha-D-ribose 1-diphosphate [RHEA:25424]
